# Pyrimidine metabolism - Hippoglossus stenolepis (Pacific halibut)
KEGG pathway hsp00240
Organism: Hippoglossus stenolepis (Pacific halibut) (Eukaryotes > Animals > Fishes > other Teleostei)
Genes are placed on KEGG's reference pathway by orthology. The organism may not use every step.
Class: Metabolism > Nucleotide metabolism

## Pyrimidine degradation, uracil => beta-alanine, thymine => 3-aminoisobutanoate (module M00046, complete in this genome)
1. Uracil <=> 5,6-Dihydrouracil. 5,6-Dihydrouracil + NADP+ <=> Uracil + NADPH + H+ (R00978, EC 1.3.1.2). Catalysed by dihydropyrimidine dehydrogenase (NADP+): dpydb (118117321).
2. 5,6-Dihydrouracil <=> 3-Ureidopropionate. 5,6-Dihydrouracil + H2O <=> 3-Ureidopropionate (R02269, EC 3.5.2.2). Catalysed by dihydropyrimidinase: dpys (118114220).
3. 3-Ureidopropionate => beta-Alanine. 3-Ureidopropionate + H2O <=> beta-Alanine + CO2 + Ammonia (R00905, EC 3.5.1.6). Catalysed by beta-ureidopropionase: upb1 (118114979).
4. New starting compound: Thymine <=> (R)-5,6-Dihydrothymine. (R)-5,6-Dihydrothymine + NADP+ <=> Thymine + NADPH + H+ (R01415, EC 1.3.1.2). Catalysed by dihydropyrimidine dehydrogenase (NADP+): dpydb.
5. (R)-5,6-Dihydrothymine <=> (R)-3-Ureidoisobutyrate. (R)-5,6-Dihydrothymine + H2O <=> (R)-3-Ureidoisobutyrate (R03055, EC 3.5.2.2). Catalysed by dihydropyrimidinase: dpys.
6. (R)-3-Ureidoisobutyrate => (R)-3-Amino-2-methylpropanoate. (R)-3-Ureidoisobutyrate + H2O <=> (R)-3-Amino-2-methylpropanoate + CO2 + Ammonia (R04666, EC 3.5.1.6). Catalysed by beta-ureidopropionase: upb1.

## Pyrimidine deoxyribonucleotide biosynthesis, UDP => dTTP (module M00938, complete in this genome)
1. UDP => dUDP. dUDP + Thioredoxin disulfide + H2O <=> Thioredoxin + UDP (R02018, EC 1.17.4.1). Catalysed by ribonucleoside-diphosphate reductase subunit M1: 118106369, 118122692; ribonucleoside-diphosphate reductase subunit M2: rrm2b (118124831), 118103994.
2. dUDP <=> dUTP. ATP + dUDP <=> ADP + dUTP (R02331, EC 2.7.4.6). Catalysed by nucleoside-diphosphate kinase: nme6 (118099949), nme3 (118123124), nme4 (118123267), 118123290, 118100978, nme7 (118120721); adenylate/nucleoside-diphosphate kinase: ak9 (118099226), 118099846.
3. dUTP => dUMP. dUTP + H2O <=> dUMP + Diphosphate (R02100, EC 3.6.1.23). Catalysed by dUTP diphosphatase: dut (118112506).
4. dUMP => dTMP. dUMP + 5,10-Methylenetetrahydrofolate <=> Dihydrofolate + dTMP (R02101, EC 2.1.1.45). Catalysed by thymidylate synthase: tyms (118098519).
5. dTMP => dTDP. ATP + dTMP <=> ADP + dTDP (R02094, EC 2.7.4.9). Catalysed by dTMP kinase: dtymk (118120916).
6. dTDP <=> dTTP. ATP + dTDP <=> ADP + dTTP (R02093, EC 2.7.4.6). Catalysed by nucleoside-diphosphate kinase: nme6, nme3, nme4, 118123290, 118100978, nme7; adenylate/nucleoside-diphosphate kinase: ak9, 118099846.

## Pyrimidine ribonucleotide biosynthesis, UMP => UDP/UTP,CDP/CTP (module M00052, complete in this genome)
1. UMP <=> UDP. ATP + UMP <=> ADP + UDP (R00158, EC 2.7.4.14). Catalysed by UMP-CMP kinase: cmpk1 (118117945); UMP-CMP kinase 2, mitochondrial: cmpk2 (118116692).
2. UDP <=> UTP. ATP + UDP <=> ADP + UTP (R00156, EC 2.7.4.6). Catalysed by nucleoside-diphosphate kinase: nme6, nme3, nme4, 118123290, 118100978, nme7; adenylate/nucleoside-diphosphate kinase: ak9, 118099846.
3. UTP => CTP. ATP + UTP + Ammonia <=> ADP + Orthophosphate + CTP (R00571, EC 6.3.4.2). Catalysed by CTP synthase: 118113817, ctps1a (118124796). Alternatively: ATP + UTP + L-Glutamine + H2O <=> ADP + Orthophosphate + CTP + L-Glutamate (R00573, EC 6.3.4.2). Catalysed by CTP synthase: 118113817, ctps1a.
4. CTP <=> CDP. ATP + CDP <=> ADP + CTP (R00570, EC 2.7.4.6). Catalysed by nucleoside-diphosphate kinase: nme6, nme3, nme4, 118123290, 118100978, nme7; adenylate/nucleoside-diphosphate kinase: ak9, 118099846.

## Deoxyribonucleotide biosynthesis, ADP/GDP/CDP/UDP => dATP/dGTP/dCTP/dUTP (module M00053, complete in this genome)
1. ADP => dADP. dADP + Thioredoxin disulfide + H2O <=> Thioredoxin + ADP (R02017, EC 1.17.4.1). Catalysed by ribonucleoside-diphosphate reductase subunit M1: 118106369, 118122692; ribonucleoside-diphosphate reductase subunit M2: rrm2b, 118103994.
2. dADP => dATP. ATP + dADP <=> ADP + dATP (R01137, EC 2.7.4.6). Catalysed by nucleoside-diphosphate kinase: nme6, nme3, nme4, 118123290, 118100978, nme7; adenylate/nucleoside-diphosphate kinase: ak9, 118099846.
3. New starting compound: GDP => dGDP. dGDP + Thioredoxin disulfide + H2O <=> GDP + Thioredoxin (R02019, EC 1.17.4.1). Catalysed by ribonucleoside-diphosphate reductase subunit M1: 118106369, 118122692; ribonucleoside-diphosphate reductase subunit M2: rrm2b, 118103994.
4. dGDP => dGTP. ATP + dGDP <=> ADP + dGTP (R01857, EC 2.7.4.6). Catalysed by nucleoside-diphosphate kinase: nme6, nme3, nme4, 118123290, 118100978, nme7; adenylate/nucleoside-diphosphate kinase: ak9, 118099846.
5. New starting compound: CDP => dCDP. dCDP + Thioredoxin disulfide + H2O <=> Thioredoxin + CDP (R02024, EC 1.17.4.1). Catalysed by ribonucleoside-diphosphate reductase subunit M1: 118106369, 118122692; ribonucleoside-diphosphate reductase subunit M2: rrm2b, 118103994.
6. dCDP <=> dCTP. ATP + dCDP <=> ADP + dCTP (R02326, EC 2.7.4.6). Catalysed by nucleoside-diphosphate kinase: nme6, nme3, nme4, 118123290, 118100978, nme7; adenylate/nucleoside-diphosphate kinase: ak9, 118099846.
7. New starting compound: UDP => dUDP. Reaction R02018 (118106369, 118122692, rrm2b, 118103994), as in step 1 of module M00938.
8. dUDP <=> dUTP. Reaction R02331 (nme6, nme3, nme4, 118123290, 118100978, nme7, ak9, 118099846), as in step 2 of module M00938.

## De novo pyrimidine biosynthesis, glutamine (+ PRPP) => UMP (module M00051, partly present)
1. L-Glutamine => Carbamoyl phosphate. 2 ATP + L-Glutamine + HCO3- + H2O <=> 2 ADP + Orthophosphate + L-Glutamate + Carbamoyl phosphate (R00575, EC 6.3.5.5). Catalysed by carbamoyl-phosphate synthase / aspartate carbamoyltransferase / dihydroorotase: cad (118099395).
2. Carbamoyl phosphate => N-Carbamoyl-L-aspartate. Carbamoyl phosphate + L-Aspartate <=> Orthophosphate + N-Carbamoyl-L-aspartate (R01397, EC 2.1.3.2). Catalysed by carbamoyl-phosphate synthase / aspartate carbamoyltransferase / dihydroorotase: cad.
3. N-Carbamoyl-L-aspartate <=> (S)-Dihydroorotate. (S)-Dihydroorotate + H2O <=> N-Carbamoyl-L-aspartate (R01993, EC 3.5.2.3). Catalysed by carbamoyl-phosphate synthase / aspartate carbamoyltransferase / dihydroorotase: cad.
4. (S)-Dihydroorotate <=> Orotate. (S)-Dihydroorotate + Quinone <=> Orotate + Hydroquinone (R01868, EC 1.3.5.2). Catalysed by dihydroorotate dehydrogenase: dhodh (118113341).
5. Orotate + 5-Phospho-alpha-D-ribose 1-diphosphate <=> Orotidine 5'-phosphate. Orotidine 5'-phosphate + Diphosphate <=> Orotate + 5-Phospho-alpha-D-ribose 1-diphosphate (R01870, EC 2.4.2.10). Catalysed by uridine monophosphate synthetase: umps (118120538).
6. Orotidine 5'-phosphate => UMP. Orotidine 5'-phosphate <=> UMP + CO2 (R00965, EC 4.1.1.23). Catalysed by uridine monophosphate synthetase: umps.

## Further reactions
* UMP => Uridine. UMP + H2O <=> Uridine + Orthophosphate (R00963, EC 3.1.3.5). Catalysed by 5'-nucleotidase: nt5c2l1 (118098177), 118099836, nt5c2b (118122795), 118110207, 118117067, 118100793, nt5c2a (118119197), nt5c1aa (118124954), 118116699; 5'-nucleotidase: nt5e (118099339).
* Uridine => UMP. ATP + Uridine <=> ADP + UMP (R00964, EC 2.7.1.48). Catalysed by uridine kinase: 118123261, uckl1a (118110373), uckl1b (118110567), uck2b (118117828), uck2a (118120713), uck1 (118125468), si:ch211-243j20.2 (118099377).
* Uracil <=> Pseudouridine 5'-phosphate. Uracil + D-Ribose 5-phosphate <=> Pseudouridine 5'-phosphate + H2O (R01055, EC 4.2.1.70). Catalysed by pseudouridylate synthase / pseudouridine kinase: zgc:136858 (118110032).
* Uridine => UMP. UTP + Uridine <=> UDP + UMP (R00967). Catalysed by uridine kinase: 118123261, uckl1a, uckl1b, uck2b, uck2a, uck1, si:ch211-243j20.2.
* Uridine => UMP. GTP + Uridine <=> GDP + UMP (R00968, EC 2.7.1.48). Catalysed by uridine kinase: 118123261, uckl1a, uckl1b, uck2b, uck2a, uck1, si:ch211-243j20.2.
* Uridine => UMP. ITP + Uridine <=> IDP + UMP (R00970). Catalysed by uridine kinase: 118123261, uckl1a, uckl1b, uck2b, uck2a, uck1, si:ch211-243j20.2.
* Uridine <=> Uracil. Uridine + Orthophosphate <=> Uracil + alpha-D-Ribose 1-phosphate (R01876, EC 2.4.2.3). Catalysed by uridine phosphorylase: upp2 (118119930), upp1 (118114326).
* Uridine => UMP. dGTP + Uridine <=> dGDP + UMP (R01880). Catalysed by uridine kinase: 118123261, uckl1a, uckl1b, uck2b, uck2a, uck1, si:ch211-243j20.2.
* Uridine => UMP. dTTP + Uridine <=> dTDP + UMP (R02097). Catalysed by uridine kinase: 118123261, uckl1a, uckl1b, uck2b, uck2a, uck1, si:ch211-243j20.2.
* Uridine => UMP. dCTP + Uridine <=> dCDP + UMP (R02327). Catalysed by uridine kinase: 118123261, uckl1a, uckl1b, uck2b, uck2a, uck1, si:ch211-243j20.2.
* Uridine => UMP. dUTP + Uridine <=> dUDP + UMP (R02332). Catalysed by uridine kinase: 118123261, uckl1a, uckl1b, uck2b, uck2a, uck1, si:ch211-243j20.2.
* UDP => UMP. UDP + H2O <=> UMP + Orthophosphate (R00155, EC 3.6.1.5, 3.6.1.6). Catalysed by apyrase: entpd1 (118100263), entpd3 (118113819); ectonucleoside triphosphate diphosphohydrolase 5/6: 118099456, entpd5a (118116410), entpd6 (118118865); soluble calcium-activated nucleotidase 1: cant1a (118123085), cant1b (118119853); ectonucleoside triphosphate diphosphohydrolase 4: entpd4 (118114926).
* dUMP => dUDP. ATP + dUMP <=> ADP + dUDP (R02098, EC 2.7.4.9). Catalysed by dTMP kinase: dtymk.
* dUMP => Deoxyuridine. dUMP + H2O <=> Deoxyuridine + Orthophosphate (R02102, EC 3.1.3.5, 3.1.3.89). Catalysed by 5'-nucleotidase: nt5c2l1, 118099836, nt5c2b, 118110207, 118117067, 118100793, nt5c2a, nt5c1aa, 118116699; 5'-deoxynucleotidase: hddc2 (118099379); 5'-nucleotidase: nt5e.
* Deoxyuridine => dUMP. ATP + Deoxyuridine <=> ADP + dUMP (R02099, EC 2.7.1.21). Catalysed by thymidine kinase: tk2 (118119452), tk1 (118119881).
* Deoxyuridine <=> Uracil. Deoxyuridine + Orthophosphate <=> Uracil + 2-Deoxy-D-ribose 1-phosphate (R02484, EC 2.4.2.3, 2.4.2.4). Catalysed by uridine phosphorylase: upp2, upp1; thymidine phosphorylase: 118101600.
* dTMP => Thymidine. dTMP + H2O <=> Thymidine + Orthophosphate (R01569, EC 3.1.3.5, 3.1.3.89). Catalysed by 5'-nucleotidase: nt5c2l1, 118099836, nt5c2b, 118110207, 118117067, 118100793, nt5c2a, nt5c1aa, 118116699; 5'-deoxynucleotidase: hddc2; 5'-nucleotidase: nt5e.
* Thymidine => dTMP. ATP + Thymidine <=> ADP + dTMP (R01567, EC 2.7.1.21). Catalysed by thymidine kinase: tk2, tk1.
* Thymidine <=> Thymine + 2-Deoxy-D-ribose 1-phosphate. Thymidine + Orthophosphate <=> Thymine + 2-Deoxy-D-ribose 1-phosphate (R01570, EC 2.4.2.4). Catalysed by thymidine phosphorylase: 118101600.
* dTDP => dTMP. dTDP + H2O <=> dTMP + Orthophosphate (R02092, EC 3.6.1.5). Catalysed by apyrase: entpd1, entpd3.
* dTTP => dTDP. dTTP + H2O <=> dTDP + Orthophosphate (R02095, EC 3.6.1.5). Catalysed by apyrase: entpd1, entpd3.
* dTTP => dTMP. dTTP + H2O <=> dTMP + Diphosphate (R11323, EC 3.6.1.9, 3.6.1.-). Catalysed by ectonucleotide pyrophosphatase/phosphodiesterase family member 1/3: enpp1 (118099388), 118124301; putative bifunctional nucleoside triphosphate pyrophosphatase / methyltransferase: asmtl (118120344).
* UTP => UDP. UTP + H2O <=> UDP + Orthophosphate (R00159, EC 3.6.1.5). Catalysed by apyrase: entpd1, entpd3.
* UTP => UMP. UTP + H2O <=> UMP + Diphosphate (R00662, EC 3.6.1.9, 3.6.1.-). Catalysed by ectonucleotide pyrophosphatase/phosphodiesterase family member 1/3: enpp1, 118124301; putative bifunctional nucleoside triphosphate pyrophosphatase / methyltransferase: asmtl.
* CTP => CMP. CTP + H2O <=> CMP + Diphosphate (R00515, EC 3.6.1.9, 3.6.1.-). Catalysed by ectonucleotide pyrophosphatase/phosphodiesterase family member 1/3: enpp1, 118124301; putative bifunctional nucleoside triphosphate pyrophosphatase / methyltransferase: asmtl.
* Cytidine => CMP. ATP + Cytidine <=> ADP + CMP (R00513, EC 2.7.1.48). Catalysed by uridine kinase: 118123261, uckl1a, uckl1b, uck2b, uck2a, uck1, si:ch211-243j20.2.
* CMP => Cytidine. CMP + H2O <=> Cytidine + Orthophosphate (R00511, EC 3.1.3.5, 3.1.3.91). Catalysed by 5'-nucleotidase: nt5c2l1, 118099836, nt5c2b, 118110207, 118117067, 118100793, nt5c2a, nt5c1aa, 118116699; 5'-nucleotidase: nt5e; 7-methylguanosine nucleotidase: 118100617, 118123026, nt5c3a (118113618).
* Cytidine => CMP. UTP + Cytidine <=> UDP + CMP (R00516). Catalysed by uridine kinase: 118123261, uckl1a, uckl1b, uck2b, uck2a, uck1, si:ch211-243j20.2.
* CMP <=> CDP. ATP + CMP <=> ADP + CDP (R00512, EC 2.7.4.14). Catalysed by UMP-CMP kinase: cmpk1; UMP-CMP kinase 2, mitochondrial: cmpk2.
* CDP => CMP. CDP + H2O <=> CMP + Orthophosphate (R00514, EC 3.6.1.5). Catalysed by apyrase: entpd1, entpd3.
* dCTP => dCMP. dCTP + H2O <=> dCMP + Diphosphate (R01668, EC 3.6.1.12). Catalysed by dCTP diphosphatase: dctpp1 (118125483).
* dCMP => dUMP. dCMP + H2O <=> dUMP + Ammonia (R01663, EC 3.5.4.12). Catalysed by dCMP deaminase: dctd (118119023).
* dCMP => Deoxycytidine. dCMP + H2O <=> Deoxycytidine + Orthophosphate (R01664, EC 3.1.3.5, 3.1.3.89). Catalysed by 5'-nucleotidase: nt5c2l1, 118099836, nt5c2b, 118110207, 118117067, 118100793, nt5c2a, nt5c1aa, 118116699; 5'-deoxynucleotidase: hddc2; 5'-nucleotidase: nt5e.
* Deoxycytidine => dCMP. ATP + Deoxycytidine <=> ADP + dCMP (R01666, EC 2.7.1.74). Catalysed by deoxycitidine/deoxyadenosine/deoxyguanosine kinase: dck (118125709), 118122042.
* dCMP <=> dCDP. ATP + dCMP <=> ADP + dCDP (R01665, EC 2.7.4.14). Catalysed by UMP-CMP kinase: cmpk1; UMP-CMP kinase 2, mitochondrial: cmpk2.
* 2'-Deoxy-5-hydroxymethylcytidine-5'-diphosphate => 2'-Deoxy-5-hydroxymethylcytidine-5'-triphosphate. 2'-Deoxy-5-hydroxymethylcytidine-5'-diphosphate + ATP <=> 2'-Deoxy-5-hydroxymethylcytidine-5'-triphosphate + ADP (R00139, EC 2.7.4.6). Catalysed by nucleoside-diphosphate kinase: nme6, nme3, nme4, 118123290, 118100978, nme7.
* Deoxycytidine => Deoxyuridine. Deoxycytidine + H2O <=> Deoxyuridine + Ammonia (R02485, EC 3.5.4.5). Catalysed by cytidine deaminase: cdab (118104909), zgc:103586 (118102504).
* Cytidine => CMP. GTP + Cytidine <=> GDP + CMP (R00517, EC 2.7.1.48). Catalysed by uridine kinase: 118123261, uckl1a, uckl1b, uck2b, uck2a, uck1, si:ch211-243j20.2.
* Cytidine => CMP. dATP + Cytidine <=> dADP + CMP (R01548). Catalysed by uridine kinase: 118123261, uckl1a, uckl1b, uck2b, uck2a, uck1, si:ch211-243j20.2.
* Cytidine => Uridine. Cytidine + H2O <=> Uridine + Ammonia (R01878, EC 3.5.4.5). Catalysed by cytidine deaminase: cdab, zgc:103586.
* Cytidine => CMP. dGTP + Cytidine <=> dGDP + CMP (R02091). Catalysed by uridine kinase: 118123261, uckl1a, uckl1b, uck2b, uck2a, uck1, si:ch211-243j20.2.
* Cytidine => CMP. dCTP + Cytidine <=> dCDP + CMP (R02371). Catalysed by uridine kinase: 118123261, uckl1a, uckl1b, uck2b, uck2a, uck1, si:ch211-243j20.2.
* Cytidine => CMP. dUTP + Cytidine <=> dUDP + CMP (R02372). Catalysed by uridine kinase: 118123261, uckl1a, uckl1b, uck2b, uck2a, uck1, si:ch211-243j20.2.
* CTP => CDP. CTP + H2O <=> CDP + Orthophosphate (R00569, EC 3.6.1.5). Catalysed by apyrase: entpd1, entpd3.
* P1,P4-Bis(5'-uridyl) tetraphosphate => UTP. P1,P4-Bis(5'-uridyl) tetraphosphate + H2O <=> UTP + UMP (R00969, EC 3.6.1.17). Catalysed by bis(5'-nucleosidyl)-tetraphosphatase: nudt2 (118104700).
* Pseudouridine => Pseudouridine 5'-phosphate. ATP + Pseudouridine <=> ADP + Pseudouridine 5'-phosphate (R03315, EC 2.7.1.83). Catalysed by pseudouridylate synthase / pseudouridine kinase: zgc:136858.

## Compounds on the reference map, across all species
UDP; DNA; RNA; CMP; CTP; L-Glutamine; UTP; Urea; beta-Alanine; UMP; Uracil; CDP; 5-Phospho-alpha-D-ribose 1-diphosphate; Carbamoyl phosphate; Thymine; Thymidine; 3-Oxopropanoate; dCMP; Orotate; Uridine; (S)-Dihydroorotate; dTDP; dTMP; dUMP; Cytosine; Malonate; 5,6-Dihydrouracil; N-Carbamoyl-L-aspartate; dCTP; dTTP; dUTP; Cytidine; Deoxyuridine; 2-Deoxy-D-ribose 1-phosphate; dCDP; Barbiturate; Deoxycytidine; 3',5'-Cyclic CMP; 3-Hydroxypropanoate; Orotidine 5'-phosphate; Pseudouridine 5'-phosphate; (R)-3-Amino-2-methylpropanoate; dUDP; 3'-UMP; Carbamate; Pseudouridine; Methylmalonate; 2',3'-Cyclic CMP; 2',3'-Cyclic UMP; 5-Methylcytosine; 3-Ureidopropionate; 5-Hydroxymethyldeoxycytidylate; 5-Methylbarbiturate; 3'-CMP; P1,P4-Bis(5'-uridyl) tetraphosphate; 2'-Deoxy-5-hydroxymethylcytidine-5'-diphosphate; 2'-Deoxy-5-hydroxymethylcytidine-5'-triphosphate; 3-Oxo-3-ureidopropanoate; (Z)-3-Ureidoacrylate peracid; (Z)-3-Peroxyaminoacrylate; Aminoacrylate; Ureidoacrylate; 3-Oxo-3-ureidoisobutyrate; (R)-5,6-Dihydrothymine; (R)-3-Ureidoisobutyrate; 3',5'-Cyclic UMP

## Modules complete in this genome
* Pyrimidine degradation, uracil => beta-alanine, thymine => 3-aminoisobutanoate (M00046)
* Pyrimidine ribonucleotide biosynthesis, UMP => UDP/UTP,CDP/CTP (M00052)
* Deoxyribonucleotide biosynthesis, ADP/GDP/CDP/UDP => dATP/dGTP/dCTP/dUTP (M00053)
* Pyrimidine deoxyribonucleotide biosynthesis, UDP => dTTP (M00938)

## Related pathways
* Pentose phosphate pathway; Arginine biosynthesis; Alanine, aspartate and glutamate metabolism; Valine, leucine and isoleucine degradation; beta-Alanine metabolism
